Organism: Sungouiella intermedia. Proteins placed by automatic annotation (unreviewed entries).

Sub-pathway: allantoate from (S)-allantoin
Step 1 of 1: allantoinase (EC 3.5.2.5). Genes: SAMEA4029010_CIC11G00000003405 (A0A1L0C2X0)
  (S)-allantoin + H2O = allantoate + H(+) [RHEA:17029]

Pathway: (S)-allantoin degradation (nitrogen metabolism) in Sungouiella intermedia.
